Methane metabolism in Exiguobacterium undae ERR2221363
Subsystem of AGORA2 Exiguobacterium undae ERR2221363, a genome-scale metabolic model of Exiguobacterium undae ERR2221363, version 2.01. It holds 3 reactions and 3 genes.

1. D-arabino-3-Hexulose 6-phosphate formaldehyde-lyase (AB6P3HXLL), EC 4.1.2.43
   formaldehyde + D-ribulose 5-phosphate(2-) <=> D-arabino-6-Phospho-hex-3-ulose  (cytosol)
   Genes: ERR2221363.contigs.RAST.CDS.2496
   MetaNetX MNXR5933

2. 6-phospho-3-hexuloisomerase (6P3HXI), EC 5.3.1.27
   D-arabino-6-Phospho-hex-3-ulose <=> D-Fructose 6-phosphate  (cytosol)
   Genes: ERR2221363.contigs.RAST.CDS.2497
   MetaNetX MNXR85335

3. S-(hydroxymethyl)glutathione:NADP+ oxidoreductase (SHMGTyOX), EC 1.1.1.284
   S-(hydroxymethyl)glutathione(1-) + Nicotinamide adenine dinucleotide phosphate <=> S-formylglutathionate(1-) + proton + Nicotinamide adenine dinucleotide phosphate - reduced  (cytosol)
   Genes: ERR2221363.contigs.RAST.CDS.2664
   MetaNetX MNXR8605